# Purine metabolism - Kushneria phosphatilytica
KEGG pathway kuy00230
Organism: Kushneria phosphatilytica (Prokaryotes > Bacteria > other Gammaproteobacteria > Kushneria)
The steps and any description are KEGG's general ones. This genome's genes are matched to them by orthology.
Class: Metabolism > Nucleotide metabolism

De novo purine biosynthesis, PRPP + glutamine => IMP (module M00048, complete in this genome):
1) 5-Phospho-alpha-D-ribose 1-diphosphate + L-Glutamine => 5-Phosphoribosylamine. 5-Phosphoribosylamine + Diphosphate + L-Glutamate <=> L-Glutamine + 5-Phospho-alpha-D-ribose 1-diphosphate + H2O (R01072, EC 2.4.2.14). Catalysed by amidophosphoribosyltransferase: purF (FY550_06515).
2) 5-Phosphoribosylamine => 5'-Phosphoribosylglycinamide. ATP + 5-Phosphoribosylamine + Glycine <=> ADP + Orthophosphate + 5'-Phosphoribosylglycinamide (R04144, EC 6.3.4.13). Catalysed by phosphoribosylamine---glycine ligase: purD (FY550_05115).
3) 5'-Phosphoribosylglycinamide => 5'-Phosphoribosyl-N-formylglycinamide. 10-Formyltetrahydrofolate + 5'-Phosphoribosylglycinamide <=> Tetrahydrofolate + 5'-Phosphoribosyl-N-formylglycinamide (R04325, EC 2.1.2.2). Catalysed by phosphoribosylglycinamide formyltransferase 1: purN (FY550_09110).
4) 5'-Phosphoribosyl-N-formylglycinamide => 2-(Formamido)-N1-(5'-phosphoribosyl)acetamidine. ATP + 5'-Phosphoribosyl-N-formylglycinamide + L-Glutamine + H2O <=> ADP + Orthophosphate + 2-(Formamido)-N1-(5'-phosphoribosyl)acetamidine + L-Glutamate (R04463, EC 6.3.5.3). Catalysed by phosphoribosylformylglycinamidine synthase: purL (FY550_04720).
5) 2-(Formamido)-N1-(5'-phosphoribosyl)acetamidine => Aminoimidazole ribotide. ATP + 2-(Formamido)-N1-(5'-phosphoribosyl)acetamidine <=> ADP + Orthophosphate + Aminoimidazole ribotide (R04208, EC 6.3.3.1). Catalysed by phosphoribosylformylglycinamidine cyclo-ligase: purM (FY550_09105).
6) Aminoimidazole ribotide => 5-Carboxyamino-1-(5-phospho-D-ribosyl)imidazole. ATP + Aminoimidazole ribotide + HCO3- <=> ADP + Orthophosphate + 5-Carboxyamino-1-(5-phospho-D-ribosyl)imidazole (R07404, EC 6.3.4.18). Catalysed by 5-(carboxyamino)imidazole ribonucleotide synthase: FY550_03075.
7) 5-Carboxyamino-1-(5-phospho-D-ribosyl)imidazole <=> 1-(5-Phospho-D-ribosyl)-5-amino-4-imidazolecarboxylate (R07405, EC 5.4.99.18). Catalysed by 5-(carboxyamino)imidazole ribonucleotide mutase: purE (FY550_03070).
8) 1-(5-Phospho-D-ribosyl)-5-amino-4-imidazolecarboxylate <=> 1-(5'-Phosphoribosyl)-5-amino-4-(N-succinocarboxamide)-imidazole. ATP + 1-(5-Phospho-D-ribosyl)-5-amino-4-imidazolecarboxylate + L-Aspartate <=> ADP + Orthophosphate + 1-(5'-Phosphoribosyl)-5-amino-4-(N-succinocarboxamide)-imidazole (R04591, EC 6.3.2.6). Catalysed by phosphoribosylaminoimidazole-succinocarboxamide synthase: purC (FY550_04830).
9) 1-(5'-Phosphoribosyl)-5-amino-4-(N-succinocarboxamide)-imidazole <=> 1-(5'-Phosphoribosyl)-5-amino-4-imidazolecarboxamide. 1-(5'-Phosphoribosyl)-5-amino-4-(N-succinocarboxamide)-imidazole <=> Fumarate + 1-(5'-Phosphoribosyl)-5-amino-4-imidazolecarboxamide (R04559, EC 4.3.2.2). Catalysed by adenylosuccinate lyase: purB (FY550_11070).
10) 1-(5'-Phosphoribosyl)-5-amino-4-imidazolecarboxamide => 1-(5'-Phosphoribosyl)-5-formamido-4-imidazolecarboxamide. 10-Formyltetrahydrofolate + 1-(5'-Phosphoribosyl)-5-amino-4-imidazolecarboxamide <=> Tetrahydrofolate + 1-(5'-Phosphoribosyl)-5-formamido-4-imidazolecarboxamide (R04560, EC 2.1.2.3). Catalysed by phosphoribosylaminoimidazolecarboxamide formyltransferase / IMP cyclohydrolase: purH (FY550_07020).
11) 1-(5'-Phosphoribosyl)-5-formamido-4-imidazolecarboxamide <=> IMP. IMP + H2O <=> 1-(5'-Phosphoribosyl)-5-formamido-4-imidazolecarboxamide (R01127, EC 3.5.4.10). Catalysed by phosphoribosylaminoimidazolecarboxamide formyltransferase / IMP cyclohydrolase: purH.

Adenine ribonucleotide degradation, AMP => Urate (module M00958, complete in this genome):
1) AMP => IMP. Reaction R00181. No gene is listed for this step.
2) IMP => Inosine. IMP + H2O <=> Inosine + Orthophosphate (R01126, EC 3.1.3.5, 3.1.3.-). Catalysed by 5'-nucleotidase: FY550_15940; 5'/3'-nucleotidase: surE (FY550_12165); GMP/IMP 5'-nucleotidase: FY550_11850.
3) From the substrate of step 1: AMP => Adenosine. AMP + H2O <=> Adenosine + Orthophosphate (R00183, EC 3.1.3.5). Catalysed by 5'-nucleotidase: FY550_15940; 5'/3'-nucleotidase: surE.
4) Adenosine => Inosine. Adenosine + H2O <=> Inosine + Ammonia (R01560, EC 3.5.4.4). Catalysed by purine-nucleoside/S-methyl-5'-thioadenosine phosphorylase / adenosine deaminase: pgeF (FY550_13660).
5) Inosine <=> Hypoxanthine. Inosine + Orthophosphate <=> Hypoxanthine + alpha-D-Ribose 1-phosphate (R01863, EC 2.4.2.1). Catalysed by purine-nucleoside/S-methyl-5'-thioadenosine phosphorylase / adenosine deaminase: pgeF.
6) Hypoxanthine => Xanthine. Hypoxanthine + NAD+ + H2O <=> Xanthine + NADH + H+ (R01768, EC 1.17.1.4). Catalysed by xanthine dehydrogenase YagR molybdenum-binding subunit: FY550_02580, FY550_02595, FY550_03970; xanthine dehydrogenase YagS FAD-binding subunit: FY550_02575, FY550_02590, FY550_03965; xanthine dehydrogenase YagT iron-sulfur-binding subunit: FY550_02570, FY550_02585, FY550_03960.
7) Xanthine => Urate. Xanthine + NAD+ + H2O <=> Urate + NADH + H+ (R02103, EC 1.17.1.4). Catalysed by xanthine dehydrogenase YagR molybdenum-binding subunit: FY550_02580, FY550_02595, FY550_03970; xanthine dehydrogenase YagS FAD-binding subunit: FY550_02575, FY550_02590, FY550_03965; xanthine dehydrogenase YagT iron-sulfur-binding subunit: FY550_02570, FY550_02585, FY550_03960.

Guanine ribonucleotide biosynthesis, IMP => GDP,GTP (module M00050, complete in this genome):
1) IMP => Xanthosine 5'-phosphate. IMP + NAD+ + H2O <=> Xanthosine 5'-phosphate + NADH + H+ (R01130, EC 1.1.1.205). Catalysed by IMP dehydrogenase: guaB (FY550_04395).
2) Xanthosine 5'-phosphate => GMP. ATP + Xanthosine 5'-phosphate + Ammonia <=> AMP + Diphosphate + GMP (R01230, EC 6.3.5.2). Catalysed by GMP synthase (glutamine-hydrolysing): guaA (FY550_04405). Alternatively: ATP + Xanthosine 5'-phosphate + L-Glutamine + H2O <=> AMP + Diphosphate + GMP + L-Glutamate (R01231, EC 6.3.5.2). Catalysed by GMP synthase (glutamine-hydrolysing): guaA.
3) GMP <=> GDP. ATP + GMP <=> ADP + GDP (R00332, EC 2.7.4.8). Catalysed by guanylate kinase: FY550_16430.
4) GDP <=> GTP. ATP + GDP <=> ADP + GTP (R00330, EC 2.7.4.6). Catalysed by nucleoside-diphosphate kinase: FY550_03465.

Adenine ribonucleotide biosynthesis, IMP => ADP,ATP (module M00049, complete in this genome):
1) IMP => N6-(1,2-Dicarboxyethyl)-AMP. GTP + IMP + L-Aspartate <=> GDP + Orthophosphate + N6-(1,2-Dicarboxyethyl)-AMP (R01135, EC 6.3.4.4). Catalysed by adenylosuccinate synthase: FY550_11180.
2) N6-(1,2-Dicarboxyethyl)-AMP => AMP. N6-(1,2-Dicarboxyethyl)-AMP <=> Fumarate + AMP (R01083, EC 4.3.2.2). Catalysed by adenylosuccinate lyase: purB.
3) AMP <=> ADP. ATP + AMP <=> 2 ADP (R00127, EC 2.7.4.3). Catalysed by adenylate kinase: FY550_04880.
4) ADP <=> ATP. ATP + NDP <=> ADP + Nucleoside triphosphate (R00331, EC 2.7.4.6). Catalysed by nucleoside-diphosphate kinase: FY550_03465.

Deoxyribonucleotide biosynthesis, ADP/GDP/CDP/UDP => dATP/dGTP/dCTP/dUTP (module M00053, complete in this genome):
1) ADP => dADP. dADP + Thioredoxin disulfide + H2O <=> Thioredoxin + ADP (R02017, EC 1.17.4.1). Catalysed by ribonucleoside-diphosphate reductase alpha chain: FY550_03085, FY550_15120; ribonucleoside-diphosphate reductase beta chain: FY550_15115.
2) dADP <=> dATP. ATP + dADP <=> ADP + dATP (R01137, EC 2.7.4.6). Catalysed by nucleoside-diphosphate kinase: FY550_03465.
3) New starting compound: GDP => dGDP. dGDP + Thioredoxin disulfide + H2O <=> GDP + Thioredoxin (R02019, EC 1.17.4.1). Catalysed by ribonucleoside-diphosphate reductase alpha chain: FY550_03085, FY550_15120; ribonucleoside-diphosphate reductase beta chain: FY550_15115.
4) dGDP <=> dGTP. ATP + dGDP <=> ADP + dGTP (R01857, EC 2.7.4.6). Catalysed by nucleoside-diphosphate kinase: FY550_03465.
5) New starting compound: CDP => dCDP. dCDP + Thioredoxin disulfide + H2O <=> Thioredoxin + CDP (R02024, EC 1.17.4.1). Catalysed by ribonucleoside-diphosphate reductase alpha chain: FY550_03085, FY550_15120; ribonucleoside-diphosphate reductase beta chain: FY550_15115.
6) dCDP => dCTP. ATP + dCDP <=> ADP + dCTP (R02326, EC 2.7.4.6). Catalysed by nucleoside-diphosphate kinase: FY550_03465.
7) New starting compound: UDP => dUDP. dUDP + Thioredoxin disulfide + H2O <=> Thioredoxin + UDP (R02018, EC 1.17.4.1). Catalysed by ribonucleoside-diphosphate reductase alpha chain: FY550_03085, FY550_15120; ribonucleoside-diphosphate reductase beta chain: FY550_15115.
8) dUDP => dUTP. ATP + dUDP <=> ADP + dUTP (R02331, EC 2.7.4.6). Catalysed by nucleoside-diphosphate kinase: FY550_03465.

Guanine ribonucleotide degradation, GMP => Urate (module M00959, complete in this genome):
1) GMP => Guanosine. GMP + H2O <=> Guanosine + Orthophosphate (R01227, EC 3.1.3.5, 3.1.3.-). Catalysed by 5'-nucleotidase: FY550_15940; 5'/3'-nucleotidase: surE; GMP/IMP 5'-nucleotidase: FY550_11850.
2) Guanosine <=> Guanine. Guanosine + Orthophosphate <=> Guanine + alpha-D-Ribose 1-phosphate (R02147, EC 2.4.2.1). Catalysed by purine-nucleoside/S-methyl-5'-thioadenosine phosphorylase / adenosine deaminase: pgeF.
3) Guanine => Xanthine. Guanine + H2O <=> Xanthine + Ammonia (R01676, EC 3.5.4.3). Catalysed by guanine deaminase: guaD (FY550_15995).
4) Xanthine => Urate. Reaction R02103 (FY550_02580, FY550_02595, FY550_03970, FY550_02575, FY550_02590, FY550_03965, FY550_02570, FY550_02585, FY550_03960), as in step 7 of module M00958.

Further reactions:
  5-Hydroxyisourate => 5-Hydroxy-2-oxo-4-ureido-2,5-dihydro-1H-imidazole-5-carboxylate. 5-Hydroxyisourate + H2O <=> 5-Hydroxy-2-oxo-4-ureido-2,5-dihydro-1H-imidazole-5-carboxylate (R06601, EC 3.5.2.17). Catalysed by 5-hydroxyisourate hydrolase: FY550_16000.
  D-Ribose 5-phosphate => 5-Phospho-alpha-D-ribose 1-diphosphate. ATP + D-Ribose 5-phosphate <=> AMP + 5-Phospho-alpha-D-ribose 1-diphosphate (R01049, EC 2.7.6.1). Catalysed by ribose-phosphate pyrophosphokinase: FY550_10310.
  1-(5'-Phosphoribosyl)-5-amino-4-imidazolecarboxamide <=> 5-Amino-4-imidazolecarboxyamide. 1-(5'-Phosphoribosyl)-5-amino-4-imidazolecarboxamide + Diphosphate <=> 5-Amino-4-imidazolecarboxyamide + 5-Phospho-alpha-D-ribose 1-diphosphate (R04378, EC 2.4.2.7). Catalysed by adenine phosphoribosyltransferase: FY550_09015.
  AMP => Adenine. AMP + H2O <=> Adenine + D-Ribose 5-phosphate (R00182, EC 3.2.2.4). Catalysed by pyrimidine/purine-5'-nucleotide nucleosidase: FY550_08480.
  Adenine => Hypoxanthine. Adenine + H2O <=> Hypoxanthine + Ammonia (R01244, EC 3.5.4.2). Catalysed by adenine deaminase: FY550_12285.
  Hypoxanthine => IMP. IMP + Diphosphate <=> Hypoxanthine + 5-Phospho-alpha-D-ribose 1-diphosphate (R01132, EC 2.4.2.8). Catalysed by hypoxanthine phosphoribosyltransferase: FY550_07215.
  dAMP <=> dADP. ATP + dAMP <=> ADP + dADP (R01547, EC 2.7.4.3). Catalysed by adenylate kinase: FY550_04880.
  dAMP <=> Deoxyadenosine. dAMP + H2O <=> Deoxyadenosine + Orthophosphate (R02088, EC 3.1.3.5). Catalysed by 5'-nucleotidase: FY550_15940; 5'/3'-nucleotidase: surE.
  AMP <=> Adenine. AMP + Diphosphate <=> Adenine + 5-Phospho-alpha-D-ribose 1-diphosphate (R00190, EC 2.4.2.7). Catalysed by adenine phosphoribosyltransferase: FY550_09015.
  Adenosine <=> Adenine. Adenosine + Orthophosphate <=> Adenine + alpha-D-Ribose 1-phosphate (R01561, EC 2.4.2.1). Catalysed by purine-nucleoside/S-methyl-5'-thioadenosine phosphorylase / adenosine deaminase: pgeF.
  Xanthine => Xanthosine 5'-phosphate. Xanthosine 5'-phosphate + Diphosphate <=> Xanthine + 5-Phospho-alpha-D-ribose 1-diphosphate (R02142, EC 2.4.2.22, 2.4.2.8). Catalysed by hypoxanthine phosphoribosyltransferase: FY550_07215; xanthine phosphoribosyltransferase: FY550_09010.
  Xanthosine 5'-phosphate => Xanthosine. Xanthosine 5'-phosphate + H2O <=> Xanthosine + Orthophosphate (R02719, EC 3.1.3.5). Catalysed by 5'-nucleotidase: FY550_15940; 5'/3'-nucleotidase: surE.
  Allantoate => (S)-Ureidoglycine. Allantoate + H2O <=> (S)-Ureidoglycine + Ammonia + CO2 (R02423, EC 3.5.3.9). Catalysed by allantoate deiminase: FY550_00935.
  Carbamoyl phosphate => HCO3- + Ammonia. ATP + Ammonia + HCO3- <=> ADP + Carbamoyl phosphate + H2O (R00150, EC 2.7.2.2). Catalysed by carbamate kinase: arcC (FY550_11505).
  Oxamate => Oxalate + Ammonia. Oxamate + H2O <=> Oxalate + Ammonia (R11617, EC 3.5.1.126). Catalysed by oxamate amidohydrolase: FY550_15660.
  P1,P4-Bis(5'-adenosyl)tetraphosphate => ADP. P1,P4-Bis(5'-adenosyl)tetraphosphate + H2O <=> 2 ADP (R00125, EC 3.6.1.41). Catalysed by bis(5'-nucleosyl)-tetraphosphatase (symmetrical): FY550_05180.
  ATP => AMP. ATP + H2O <=> AMP + Diphosphate (R00087, EC 3.6.1.9). Catalysed by nucleoside triphosphate diphosphatase: mazG (FY550_07590).
  3',5'-Cyclic AMP => AMP. 3',5'-Cyclic AMP + H2O <=> AMP (R00191, EC 3.1.4.53). Catalysed by 3',5'-cyclic-AMP phosphodiesterase: FY550_11355.
  Guanine => GMP. GMP + Diphosphate <=> Guanine + 5-Phospho-alpha-D-ribose 1-diphosphate (R01229, EC 2.4.2.22, 2.4.2.8). Catalysed by hypoxanthine phosphoribosyltransferase: FY550_07215; xanthine phosphoribosyltransferase: FY550_09010.
  dGTP => dGMP. dGTP + H2O <=> dGMP + Diphosphate (R01855, EC 3.6.1.-). Catalysed by XTP/dITP diphosphohydrolase: rdgB (FY550_16705).
  dGMP <=> Deoxyguanosine. dGMP + H2O <=> Deoxyguanosine + Orthophosphate (R01968, EC 3.1.3.5). Catalysed by 5'-nucleotidase: FY550_15940; 5'/3'-nucleotidase: surE.
  dGMP <=> dGDP. ATP + dGMP <=> ADP + dGDP (R02090, EC 2.7.4.8). Catalysed by guanylate kinase: FY550_16430.
  N6-Succino-2-amino-2'-deoxyadenylate => dZMP. N6-Succino-2-amino-2'-deoxyadenylate <=> dZMP + Fumarate (R12851, EC 4.3.2.2). Catalysed by adenylosuccinate lyase: purB.
  dZMP => dZDP. dZMP + ATP <=> dZDP + ADP (R12852, EC 2.7.4.8). Catalysed by guanylate kinase: FY550_16430.
  dZDP => dZTP. dZDP + ATP <=> dZTP + ADP (R12853, EC 2.7.4.6). Catalysed by nucleoside-diphosphate kinase: FY550_03465.
  dGTP => Deoxyguanosine. dGTP + H2O <=> Deoxyguanosine + Triphosphate (R01856, EC 3.1.5.1). Catalysed by dGTPase: FY550_15415.
  GTP => GMP. GTP + H2O <=> GMP + Diphosphate (R00426, EC 3.6.1.9). Catalysed by nucleoside triphosphate diphosphatase: mazG.
  GTP => Guanosine 3'-diphosphate 5'-triphosphate. ATP + GTP <=> AMP + Guanosine 3'-diphosphate 5'-triphosphate (R00429, EC 2.7.6.5). Catalysed by GTP pyrophosphokinase: relA (FY550_07585); GTP diphosphokinase / guanosine-3',5'-bis(diphosphate) 3'-diphosphatase: spoT (FY550_16440).
  Guanosine 3'-diphosphate 5'-triphosphate <=> Guanosine 3',5'-bis(diphosphate). Guanosine 3'-diphosphate 5'-triphosphate + H2O <=> Guanosine 3',5'-bis(diphosphate) + Orthophosphate (R03409, EC 3.6.1.11, 3.6.1.40). Catalysed by exopolyphosphatase / guanosine-5'-triphosphate,3'-diphosphate pyrophosphatase: ppx (FY550_12990).
  Guanosine 3',5'-bis(diphosphate) <=> GDP. Guanosine 3',5'-bis(diphosphate) + H2O <=> GDP + Diphosphate (R00336, EC 3.1.7.2). Catalysed by GTP diphosphokinase / guanosine-3',5'-bis(diphosphate) 3'-diphosphatase: spoT.
  IDP <=> ITP. ATP + IDP <=> ADP + ITP (R00722, EC 2.7.4.6). Catalysed by nucleoside-diphosphate kinase: FY550_03465.
  ITP => IMP. ITP + H2O <=> IMP + Diphosphate (R00720, EC 3.6.1.66). Catalysed by XTP/dITP diphosphohydrolase: rdgB; nucleoside triphosphate diphosphatase: mazG.
  ADP-ribose => D-Ribose 5-phosphate. ADP-ribose + H2O <=> AMP + D-Ribose 5-phosphate (R01054, EC 3.6.1.13, 3.6.1.-). Catalysed by ADP-ribose diphosphatase: FY550_11365; ADP compounds hydrolase: nudE (FY550_11855).
  alpha-D-Ribose 1-phosphate <=> D-Ribose 5-phosphate (R01057, EC 5.4.2.2). Catalysed by phosphoglucomutase: FY550_16770; phosphomannomutase / phosphoglucomutase: FY550_13230.
  XTP => Xanthosine 5'-phosphate. XTP + H2O <=> Xanthosine 5'-phosphate + Diphosphate (R02720, EC 3.6.1.66). Catalysed by XTP/dITP diphosphohydrolase: rdgB.
  dIDP <=> dITP. ATP + dIDP <=> ADP + dITP (R03530, EC 2.7.4.6). Catalysed by nucleoside-diphosphate kinase: FY550_03465.
  dITP => 2'-Deoxyinosine 5'-phosphate. dITP + H2O <=> 2'-Deoxyinosine 5'-phosphate + Diphosphate (R03531, EC 3.6.1.66). Catalysed by XTP/dITP diphosphohydrolase: rdgB.
  3'-AMP => Adenosine. 3'-AMP + H2O <=> Adenosine + Orthophosphate (R01562, EC 3.1.3.6). Catalysed by 5'/3'-nucleotidase: surE.
  Guanosine 3'-phosphate => Guanosine. Guanosine 3'-phosphate + H2O <=> Guanosine + Orthophosphate (R02148, EC 3.1.3.6). Catalysed by 5'/3'-nucleotidase: surE.
  Sulfate => Adenylyl sulfate. ATP + Sulfate <=> Diphosphate + Adenylyl sulfate (R00529, EC 2.7.7.4). Catalysed by sulfate adenylyltransferase subunit 1: cysN (FY550_11345); sulfate adenylyltransferase subunit 2: cysD (FY550_11350).
  Adenylyl sulfate => 3'-Phosphoadenylyl sulfate. ATP + Adenylyl sulfate <=> ADP + 3'-Phosphoadenylyl sulfate (R00509, EC 2.7.1.25). Catalysed by adenylylsulfate kinase: cysC (FY550_03200).

Modules complete in this genome:
  De novo purine biosynthesis, PRPP + glutamine => IMP (M00048)
  Adenine ribonucleotide biosynthesis, IMP => ADP,ATP (M00049)
  Guanine ribonucleotide biosynthesis, IMP => GDP,GTP (M00050)
  Deoxyribonucleotide biosynthesis, ADP/GDP/CDP/UDP => dATP/dGTP/dCTP/dUTP (M00053)
  PRPP biosynthesis, ribose-5P => PRPP (M00005)
  Guanine ribonucleotide degradation, GMP => Urate (M00959)
  Adenine ribonucleotide degradation, AMP => Urate (M00958)
